KBase model GCF_000312705.1: Nitrogen metabolism
Organism: Anabaena sp. 90
4 reactions and 8 genes.
The model file names no subsystems; reactions are grouped by the subsystem or pathway that their identifiers have in BiGG, VMH, KEGG or MetaCyc, so a group may be only a fragment of its pathway.

reaction | equation | compartment | EC | gene rule | PMID
rxn00102_c0: carbonate hydro-lyase (carbon-dioxide-forming) | H+ + H2CO3 ⇌ H2O + CO2 | cytosol | 4.2.1.1 | ANA_RS07750 and ANA_RS04015 | -
rxn00568_c0: ammonium-hydroxide:NADP+ oxidoreductase | 3 NADH + 5 H+ + Nitrite → 2 H2O + 3 NAD + NH3 | cytosol | 1.6.6.-, 1.7.1.15, 1.7.1.4 | ANA_RS18605 | -
rxn05893_c0: Ammonia:ferredoxin oxidoreductase | 2 H2O + NH3 + 6 Oxidizedferredoxin ⇌ 8 H+ + Nitrite + 6 Reducedferredoxin | cytosol | 1.7.7.1 | ANA_RS18615 | -
rxn06874_c0: reduced ferredoxin:dinitrogen oxidoreductase (ATP-hydrolysing) | 16 H2O + 16 ATP + N2 + 8 Reducedferredoxin ⇌ 16 ADP + 16 Phosphate + 2 NH3 + 6 H+ + 8 Oxidizedferredoxin + H2 | cytosol | 1.18.6.1 | ANA_RS17290 or ANA_RS17405 or (ANA_RS16815 and ANA_RS17235) | -